Isopentenyl diphosphate biosynthesis via mevalonate pathway in Suillus luteus UH-Slu-Lm8-n1

Class: Isoprenoid biosynthesis. Proteins placed by automatic annotation (unreviewed entries).

Sub-pathway: isopentenyl diphosphate from (R)-mevalonate
Step 1 of 3: mevalonate kinase (EC 2.7.1.36). Genes: CY34DRAFT_799396 (A0A0D0BX29)
  (R)-mevalonate + ATP = (R)-5-phosphomevalonate + ADP + H(+) [RHEA:17065]
Step 2 of 3: phosphomevalonate kinase (EC 2.7.4.2). Genes: CY34DRAFT_806632 (A0A0C9ZT08)
  (R)-5-phosphomevalonate + ATP = (R)-5-diphosphomevalonate + ADP [RHEA:16341]
Step 3 of 3: diphosphomevalonate decarboxylase (EC 4.1.1.33). Genes: CY34DRAFT_808602 (A0A0D0AXL5)
  (R)-5-diphosphomevalonate + ATP = isopentenyl diphosphate + ADP + CO2 + phosphate [RHEA:23732]
